# SERPINE1
Organism: Canis lupus familiaris

Receptors in cell-cell communication lists:
- LRP1: listed by ConnectomeDB2025; inferred from the human pair; PMID 10896774, 15001579, 31792055, 8626514
- LRP1B: listed by ConnectomeDB2025; inferred from the human pair; PMID 12194987
- LRP2: listed by ConnectomeDB2025; inferred from the human pair; PMID 8626514
- PLAUR: listed by ConnectomeDB2025; inferred from the human pair; PMID 35596683
- VLDLR: listed by ConnectomeDB2025; inferred from the human pair; PMID 7592875